lipoate biosynthesis and incorporation I

Organism: Manihot esculenta
Source: CassavaCyc enzyme list, placed on PMN pathways by enzyme name (computationally predicted pathway/genome database)

Steps:
1. an octanoyl-[acp] + a [lipoyl-carrier protein]-L-lysine => a [lipoyl-carrier protein] N6-octanoyl-L-lysine + a soluble [acyl-carrier protein] + H+ (EC 2.3.1.181; RXN0-947)
   enzyme: octanoyl transferase, encoded by Manes.05G166100, Manes.14G015200
2. 2 S-adenosyl-L-methionine + a [lipoyl-carrier protein] N6-octanoyl-L-lysine + an [Fe-S] cluster scaffold protein carrying a [4Fe-4S]+2 cluster + 6 H+ + 2 reduced ferredoxin [iron-sulfur] cluster => a [lipoyl-carrier protein]-N6-[(R)-dihydrolipoyl]-L-lysine + 2 5'-deoxyadenosine + 2 L-methionine + an [Fe-S] cluster scaffold protein + 2 S2- + 4 Fe2+ + 2 oxidized ferredoxin [iron-sulfur] cluster (EC 2.8.1.8; RXN0-949)
   enzyme: lipoyl synthase, encoded by Manes.13G149900, Manes.04G160700

Genes (4): Manes.05G166100, Manes.14G015200, Manes.13G149900, Manes.04G160700

Identifier: PWY0-501
Pathway class: Lipoate Biosynthesis and Salvage
Linked pathways: an octanoyl-[acp] -> palmitate biosynthesis II (bacteria and plants); an octanoyl-[acp] -> palmitate biosynthesis II (bacteria and plants)
Evidence in the reference record: experimental

Summary (from the reference record of this pathway):
In Arabidopsis, elements of the pathway for lipoate biosynthesis appear to be present in both chloroplasts and mitochondria [PMID 12062419]. Lipoate synthase is found in both of these organelles [PMID 9808738, 12062419]. There is also evidence that octanoyl-ACP is produced in spinach [PMID 1988450] and pea [PMID 10671542].
